Pathway: Sphingolipid metabolism - Gordonia amarae
KEGG pathway gam00600
Organism: Gordonia amarae (Prokaryotes > Bacteria > Actinomycetota > Gordonia)
The steps and any description are KEGG's general ones. This genome's genes are matched to them by orthology.
Class: Metabolism > Lipid metabolism

## Reactions
* N-Acylsphingosine => Sphingosine. N-Acylsphingosine + H2O <=> Fatty acid + Sphingosine (R01494, EC 3.5.1.23). Catalysed by neutral ceramidase: GII34_09040.
* Sphingosine 1-phosphate => Ethanolamine phosphate. Sphingosine 1-phosphate <=> Ethanolamine phosphate + Hexadecenal (R06516, EC 4.1.2.27). Catalysed by sphinganine-1-phosphate aldolase: GII34_21070.
* Dihydroceramide => Sphinganine. Dihydroceramide + H2O <=> Fatty acid + Sphinganine (R06518, EC 3.5.1.23). Catalysed by neutral ceramidase: GII34_09040.
* Sphinganine 1-phosphate => Ethanolamine phosphate. Sphinganine 1-phosphate <=> Ethanolamine phosphate + Hexadecanal (R02464, EC 4.1.2.27). Catalysed by sphinganine-1-phosphate aldolase: GII34_21070.
* Phytoceramide => Phytosphingosine. Phytoceramide + H2O <=> Fatty acid + Phytosphingosine (R06528, EC 3.5.1.23). Catalysed by neutral ceramidase: GII34_09040.
* Digalactosylceramide => Galactosylceramide. Digalactosylceramide + H2O <=> Galactosylceramide + D-Galactose (R04019, EC 3.2.1.22). Catalysed by alpha-galactosidase: GII34_16865.
* Lactosylceramide => Glucosylceramide. Lactosylceramide + H2O <=> Glucosylceramide + D-Galactose (R03355, EC 3.2.1.23). Catalysed by beta-galactosidase: GII34_10015.
* alpha-D-Galactosyl-(1->4)-beta-D-galactosyl-(1->4)-beta-D-glucosyl-(1<->1)-ceramide => Lactosylceramide. alpha-D-Galactosyl-(1->4)-beta-D-galactosyl-(1->4)-beta-D-glucosyl-(1<->1)-ceramide + H2O <=> D-Galactose + Lactosylceramide (R03618, EC 3.2.1.22). Catalysed by alpha-galactosidase: GII34_16865.

## Compounds on the reference map, across all species
L-Serine; Palmitoyl-CoA; N-Acylsphingosine; Sphingosine; Ethanolamine phosphate; Sphingomyelin; Sphinganine; Sphinganine 1-phosphate; Glucosylceramide; Lactosylceramide; Psychosine; Galactosylceramide; 3-Dehydrosphinganine; Ceramide 1-phosphate; D-Glucosylsphingosine; Globoside; Lactosylceramide sulfate; Sphingosyl-phosphocholine; GM3; alpha-D-Galactosyl-(1->4)-beta-D-galactosyl-(1->4)-beta-D-glucosyl-(1<->1)-ceramide; N-Acetyl-D-galactosaminyl-(N-acetylneuraminyl)-D-galactosyl-D-glucosylceramide; D-Galactosyl-N-acetyl-D-galactosaminyl-(N-acetylneuraminyl)-D-galactosyl-D-glucosylceramide; Ceramide 2-aminoethylphosphonate; Ceramide phosphoethanolamine; Sphingosine 1-phosphate; Sulfatide; Digalactosylceramide; Digalactosylceramide sulfate; GM4; GA2; GA1; Dihydroceramide; Phytosphingosine; Phytoceramide; Gangliotriaosylceramide-II3 sulfate

## Related pathways
* Glycine, serine and threonine metabolism
